Organism: Devosia aurantiaca. Proteins placed by automatic annotation (unreviewed entries).

Sub-pathway: dimethylallyl diphosphate from (2E)-4-hydroxy-3-methylbutenyl diphosphate
Step 1 of 1: 4-hydroxy-3-methylbut-2-enyl diphosphate reductase (EC 1.17.7.4). Genes: ispH (G5575_07240, A0A6M1SXD1)
  dimethylallyl diphosphate + 2 oxidized [2Fe-2S]-[ferredoxin] + H2O = (2E)-4-hydroxy-3-methylbut-2-enyl diphosphate + 2 reduced [2Fe-2S]-[ferredoxin] + 2 H(+) [RHEA:24825]
  isopentenyl diphosphate + 2 oxidized [2Fe-2S]-[ferredoxin] + H2O = (2E)-4-hydroxy-3-methylbut-2-enyl diphosphate + 2 reduced [2Fe-2S]-[ferredoxin] + 2 H(+) [RHEA:24488]

Pathway: dimethylallyl diphosphate biosynthesis (isoprenoid biosynthesis) in Devosia aurantiaca.
